Nitrate reduction (denitrification) in Polaribacter butkevichii

Class: Nitrogen metabolism. Proteins placed by automatic annotation (unreviewed entries).

Sub-pathway: dinitrogen from nitrate
Step 2 of 4: nitrite reductase (NO-forming) (EC 1.7.2.1). Genes: BTO14_06995 (A0A2P6CDP5)
  nitric oxide + Fe(III)-[cytochrome c] + H2O = Fe(II)-[cytochrome c] + nitrite + 2 H(+) [RHEA:15233]
